Inositol phosphate metabolism - Tenacibaculum tangerinum
KEGG pathway ttg00562
Organism: Tenacibaculum tangerinum (Prokaryotes > Bacteria > Bacteroidota > Tenacibaculum)
The steps and any description are KEGG's general ones. This genome's genes are matched to them by orthology.
Only part of this genome's gene assignments is listed here.
Class: Metabolism > Carbohydrate metabolism

## Reactions
* Glycerone phosphate => D-Glyceraldehyde 3-phosphate. D-Glyceraldehyde 3-phosphate <=> Glycerone phosphate (R01015, EC 5.3.1.1). Catalysed by triosephosphate isomerase (TIM): tpiA (P8625_14140).
